A KEGG organism pathway
Organism: Fontisubflavum oceani (Prokaryotes > Bacteria > Alphaproteobacteria > Fontisubflavum)
Derived from the reference map by orthology, which does not show that the pathway is active here.

[Genes]
- cysE (QTA57_11710): serine O-acetyltransferase [K00640; EC 2.3.1.30]

The pathway described above: Exopolysaccharide biosynthesis - Fontisubflavum oceani
KEGG pathway rhoc00543
Class: Metabolism > Glycan biosynthesis and metabolism
